EIF5A hypusination in Theileria parva

Class: Protein modification. Proteins placed by automatic annotation (unreviewed entries).

Member: deoxyhypusine monooxygenase (EC 1.14.99.29). Genes: TP01_0705 (Q4N7W5)
  [eIF5A protein]-deoxyhypusine + AH2 + O2 = [eIF5A protein]-hypusine + A + H2O [RHEA:14101]
